# Protein homeostasis > ubiquitin-proteasome system > ubiquitin-fold protein deconjugation > RUB deconjugation > COP9 signalosome complex

Organism: Lotus japonicus
Source: MapMan bin assignment (MapMan store resource 543)

Protein homeostasis > ubiquitin-proteasome system > ubiquitin-fold protein deconjugation > RUB deconjugation > COP9 signalosome complex > component CSN1 (1):
lotjagi3g1v0376700

Protein homeostasis > ubiquitin-proteasome system > ubiquitin-fold protein deconjugation > RUB deconjugation > COP9 signalosome complex > component CSN2 (1):
- lotjagi1g1v0652500

Protein homeostasis > ubiquitin-proteasome system > ubiquitin-fold protein deconjugation > RUB deconjugation > COP9 signalosome complex > component CSN4 (1):
- lotjagi3g1v0553000

Protein homeostasis > ubiquitin-proteasome system > ubiquitin-fold protein deconjugation > RUB deconjugation > COP9 signalosome complex > component CSN5 (1):
lotjagi1g1v0393500

Protein homeostasis > ubiquitin-proteasome system > ubiquitin-fold protein deconjugation > RUB deconjugation > COP9 signalosome complex > component CSN6 (1):
- lotjagi3g1v0331000

Protein homeostasis > ubiquitin-proteasome system > ubiquitin-fold protein deconjugation > RUB deconjugation > COP9 signalosome complex > component CSN7 (1):
- lotjagi1g1v0496000

Protein homeostasis > ubiquitin-proteasome system > ubiquitin-fold protein deconjugation > RUB deconjugation > COP9 signalosome complex > component CSN8 (1):
lotjagi6g1v0357400

Identifier: 19.2.3.3.1
Parent bin: Protein homeostasis > ubiquitin-proteasome system > ubiquitin-fold protein deconjugation > RUB deconjugation
Child terms with annotated genes: Protein homeostasis > ubiquitin-proteasome system > ubiquitin-fold protein deconjugation > RUB deconjugation > COP9 signalosome complex > component CSN1 (1); Protein homeostasis > ubiquitin-proteasome system > ubiquitin-fold protein deconjugation > RUB deconjugation > COP9 signalosome complex > component CSN2 (1); Protein homeostasis > ubiquitin-proteasome system > ubiquitin-fold protein deconjugation > RUB deconjugation > COP9 signalosome complex > component CSN4 (1); Protein homeostasis > ubiquitin-proteasome system > ubiquitin-fold protein deconjugation > RUB deconjugation > COP9 signalosome complex > component CSN5 (1); Protein homeostasis > ubiquitin-proteasome system > ubiquitin-fold protein deconjugation > RUB deconjugation > COP9 signalosome complex > component CSN6 (1); Protein homeostasis > ubiquitin-proteasome system > ubiquitin-fold protein deconjugation > RUB deconjugation > COP9 signalosome complex > component CSN7 (1); Protein homeostasis > ubiquitin-proteasome system > ubiquitin-fold protein deconjugation > RUB deconjugation > COP9 signalosome complex > component CSN8 (1)
